resveratrol biosynthesis

Organism: Beta vulgaris subsp. vulgaris
Source: SugarbeetCyc enzyme list, placed on PMN pathways by enzyme name (computationally predicted pathway/genome database)

Steps:
1. 2 H+ + (E)-4-coumaroyl-CoA + H2O + 3 malonyl-CoA => 4 coenzyme A + 3 CO2 + p-coumaroyltriacetate (EC 2.3.1; RXN-7577)
   no enzyme is linked to this step in the database
2. H+ + (E)-4-coumaroyl-CoA + 2 malonyl-CoA => bis-noryangonin + 3 coenzyme A + 2 CO2 (EC 2.3.1; RXN-7575)
   enzyme: bis-noryangonin synthase, encoded by BV9_214770_YXCG, BV1_018270_QRAT
3. 3 H+ + (E)-4-coumaroyl-CoA + 3 malonyl-CoA => trans-resveratrol + 4 coenzyme A + 4 CO2 (EC 2.3.1.95; RXN-87)
   no enzyme is linked to this step in the database
4. p-coumaroyltriacetate => p-coumaroyltriacetic acid lactone + H2O (RXN-7578; spontaneous)
   follows step 1

Genes (2): BV9_214770_YXCG, BV1_018270_QRAT

Identifier: PWY-84
Pathway class: Stilbene Biosynthesis; Stilbene Phytoalexin Biosynthesis
Linked pathways: (E)-4-coumaroyl-CoA -> phenylpropanoid biosynthesis
Evidence in the reference record: computational

Summary (from the reference record of this pathway):
General background: Resveratrol (3,5,4'-trihydroxystilbene) is the major polyphenol produced in a restricted number of plant genera with Vitis, Arachis and Pinus as the prime representatives where it is formed as a general response to biotic and abiotic stress. Resveratrol has been recognized as a stilbene-type phytoalexin [PMID 8421520] [PMID 9127691] and represents a parent compound of a family of molecules such as glucosides (e.g. piceid) [PMID 12697026], methylated derivatives (e.g. pterostilbene) and oligomers (α-viniferin, ε-viniferin) [PMID 10552833] with some of them expressing a higher fungicide toxicity than resveratrol itself. The enzyme, stilbene synthase (STS), catalyzing the formation of either resveratrol from p-coumaryl-CoA and/or pinosylvin (pinosylvin metabolism) from cinnamoyl-CoA belongs to the plant specific polyketide synthases and is closely related to the chalcone synthase(s) (CHS) [PMID 2033084] [PMID 8083886]. However, and although both enzymes use the same condensation mechanism up to the tetraketide intermediate the ring closure is different leading to resveratrol via a aldol-type cyclization and decarboxylation (STS) and to naringenin chalcone by means of a Claisen-type cyclization (CHS) [PMID 11432743]. While chalcone synthase is present in most higher plants stilbene synthase has a much more resticted distribution in the plant kingdom. It has been demonstrated that CHS and STS share a high similarity on the DNA and protein level [PMID 2450022] and that the enzyme(s) activity and specificity can be altered by just a few changes on the nucleotide level [PMID 2200709] [PMID 2033084] [PMID 1400374] [PMID 8083886]. Stilbenes have been shown to possess a number of attributes that makes them a desirable compound class for genetic engineering. The introduction of stilbene synthase to plant species devoid of this enzymes leads to the formation of resveratrol [PMID 2103451] and its 3-O-glucosid (piceid) [PMID 8421520], at the same time diminishing the content of the antinutritive sinapate esters in Brassica napus [PMID 16160820] (sinapate ester biosynthesis) or enhancing the tolerance against the grapevine mold Botrytis cinera [PMID 11432907]. The often observed glucosylation of resveratrol has been discussed as protective measure to prevent molecules from enzymic oxidation and therefore extending the half-life of these compounds in the cell [PMID 12697026]. The increase or introduction of resveratrol and its derivatives in plants is highly beneficial for the human diet since stilbenes have been demonstrated to have cardioprotective effects and anticancer properties [PMID 15517885] [PMID 9127691]. About the pathway: Resveratrol is synthesized from p-coumaroyl-CoA and 3 molecules of malonyl-CoA. The enzyme stilbene (or resveratrol) synthase is not very specific and can also accept other CoA esters, aliphatic as well as aromatic ones as primers for poylyketide synthesis including substrates not being present in plants [PMID 12620343] [PMID 11432743]. It is therefore considered as one of the major generators of carbon skeleton diversity in natural products. A common observation for this type of reactions is the occurrence of derailment products such as bis-noryangonin and p-coumaroyltriacetic acid lactone. The formation of bis-noryangonin has been detected in most stilbene synthase catalyzed reactions [PMID 12620343] [PMID 11432743] and has been described as an artificial bye-product of the chalcone/stilbene synthase reaction after the addition of 2 malonyl-CoA [PMID 1155951]. However, the enzyme responsible for the catalysis of bisnoryangonin, i.e. styrylpyrone synthase has been partially purified from Equisetum arvense and demonstrated to be different from chalcone oder stilbene synthase. The enzyme also accepts with lower efficiency caffeoyl-CoA which leads to the formation of hispidin (hispidin) representing another styrylpyrone detected in this more primitive gametophyte. The formation of p-coumaroyltriacetic acid lactone is catalyzed by a novel enzyme distinct from stilbene synthase [PMID 10469148]. The enzyme converts p-coumaryl-CoA and 3 molecules of malonyl-CoA to a novel pyrone, a linear tetraketide which has been elongated but not cyclized, i.e. p-coumaroyltriacetate. The final cyclization to p-coumaryltriacetic acid lactone occurs spontaneously.
